Glycine cleavage in Entomobacter blattae G55GP

Genome GCF_014672835.1 (Alphaproteobacteria); 5 of 5 orthologous groups present.

- GcvP1, Glycine cleavage system protein P (pyridoxal-binding), N-terminal domain (COG0403; EC 1.4.4.2): JGUZn3_RS08545 (WP_238996962.1, 944 aa)
- GcvP2, Glycine cleavage system protein P (pyridoxal-binding), C-terminal domain (COG1003; EC 1.4.4.2): JGUZn3_RS08545 (WP_238996962.1, 944 aa)
- GcvT, Glycine cleavage system protein T (aminomethyltransferase) (COG0404; EC 2.1.2.10): JGUZn3_RS08535 (WP_203413123.1, 396 aa)
- GcvH, Glycine cleavage system protein H (lipoate-binding) (COG0509): JGUZn3_RS08540 (WP_203413124.1, 122 aa)
- Lpd, Dihydrolipoyl dehydrogenase (COG1249; EC 1.8.1.4): JGUZn3_RS02100 (WP_238996862.1, 597 aa), JGUZn3_RS11455 (WP_203413634.1, 464 aa)
